Isoquinoline alkaloid biosynthesis in Picrophilus torridus (strain ATCC 700027 / DSM 9790 / JCM 10055 / NBRC 100828)
Subsystem of Path2Models BMID000000141080, a genome-scale metabolic model of Picrophilus torridus (strain ATCC 700027 / DSM 9790 / JCM 10055 / NBRC 100828). It holds 2 reactions and 3 genes.
The model assigns no subsystems; reactions are grouped by the KEGG pathway of their KEGG reaction, so a group may be only a fragment of its pathway. Arrows are two-way because the pipeline did not curate directions.

1. L-tyrosine:2-oxoglutarate aminotransferase, EC 2.6.1.1, 2.6.1.5, 2.6.1.57, 2.6.1.9
   2-oxoglutarate + L-tyrosine zwitterion <-> 3-(4-hydroxyphenyl)pyruvate + L-glutamate  (intracellular)
   Genes: PTO1109 or PTO0813 or PTO1297

2. L-Tyrosine:oxygen oxidoreductase (deaminating), EC 1.4.3.2
   H(+) + H2O + dioxygen + L-tyrosine zwitterion <-> H(+) + NH4(+) + 3-(4-hydroxyphenyl)pyruvate + hydrogen peroxide  (intracellular)
   Genes: PTO0813 or PTO1109 or PTO1297